Methylglyoxal Degradation II (SMP0533087)

Organism: Subdoligranulum variabile DSM 15176
Category: Metabolite Pathway / Metabolic
Propagated by homology from SMP0002096

Summary:
The most common pathway for methylglyoxal detoxification is the glyoxalase system, which is composed of two enzymes that together convert methylglyoxal to (R)-lactate in the presence of glutathione. However, in E. coli, a single enzyme, glyoxalase III, catalyzes this conversion in a single step without involvement of glutathione. Activity of glyoxalase III increases at the transition to stationary phase and expression is dependent on RpoS, suggesting that this pathway may be important during stationary phase. (EcoCyc)

Genes in the diagram:
SUBVAR_07062

Compounds and other labels in the diagram:
Acetyl-CoA; an ubiquinol ; D-Lactic acid; Hydrogen Ion; L-Threonine; Protein; Pyruvaldehyde; Pyruvate; Pyruvic acid; ubiquinone; Water